Protein glycosylation in Sulfuricaulis limicola

Class: Protein modification. Proteins placed by automatic annotation (unreviewed entries).

Other members. Genes: SCL_1574 (A0A1B4XGH3)
